A KEGG organism pathway
Organism: Lutra lutra (Eurasian river otter) (Eukaryotes > Animals > Mammals > Carnivora)
Genes are placed on KEGG's reference pathway by orthology. The organism may not use every step.

Interactions and regulation (reference wiring, genes placed by orthology)
  Key: -> activation, -| inhibition, => induced expression, =| repressed expression, --- binding, -+- dissociation, ..> indirect effect, -/- lost interaction, ... state change.
  125079680 [OLFR]/125079771 [OLFR]/125080092 [OLFR] -> GNAL group (GNAL, GNB1, GNG7, GNG13)
  GNAL group -> ADCY3
  ADCY3 -> 3',5'-Cyclic AMP
  3',5'-Cyclic AMP -> CNGA2/CNGA4/CNGB1
  Calcium cation -> ANO2
  Calcium cation -> NCALD (binding/association)
  NCALD -> GUCY2D/125079706 [GUCY2D_E]
  GUCY2D/125079706 [GUCY2D_E] -> 3',5'-Cyclic GMP
  3',5'-Cyclic GMP -> PRKG1/PRKG2; CNGA3
  GRK2/GRK3 -| 125079680 [OLFR]/125079771 [OLFR]/125080092 [OLFR] (phosphorylation)
  3',5'-Cyclic AMP -> PRKACA/PRKACB
  PRKACA/PRKACB -| 125079680 [OLFR]/125079771 [OLFR]/125080092 [OLFR] (phosphorylation)
  ARRB1/ARRB2 -| 125079680 [OLFR]/125079771 [OLFR]/125080092 [OLFR] (phosphorylation)
  RGS2 -| ADCY3
  3',5'-Cyclic GMP -> PDE2A
  Calcium cation -> CALM3 group (CALM3, CALML6, CALML4, CALM1, CALM2, 125092830 [CALM], 125097532 [CALM], 125099896 [CALM], 125107709 [CALM]) (binding/association)
  CALM3 group -| CNGA2/CNGA4/CNGB1
  CALM3 group -> CAMK2B group (CAMK2B, CAMK2G, CAMK2D, CAMK2A); PDE1C/PDE1A/PDE1B
  CAMK2B group -| ADCY3 (phosphorylation)

Genes
  GRK2 (125078662): beta-adrenergic receptor kinase 1 [K00910; EC 2.7.11.15]
  GRK3 (125081722): beta-adrenergic receptor kinase 2 isoform X1 [K00910; EC 2.7.11.15]
  CALM3 (125089454): calmodulin-1 [K02183]
  125092830: calmodulin-1 [K02183]
  CALML6 (125097034): calmodulin-like protein 6 [K02183]
  125097532: calmodulin-1-like [K02183]
  125099896: calmodulin-1-like [K02183]
  CALML4 (125104272): calmodulin-like protein 4 isoform X1 [K02183]
  CALM1 (125104293): calmodulin-1 [K02183]
  125107709: calmodulin-like protein 3 [K02183]
  CALM2 (125109105): calmodulin-1 [K02183]
  125079680: olfactory receptor 8B3 [K04257]
  125079771: olfactory receptor 56A3 [K04257]
  125080092: olfactory receptor 6M1 [K04257]
  PRKACA (125083608): cAMP-dependent protein kinase catalytic subunit alpha isoform X1 [K04345; EC 2.7.11.11]
  PRKACB (125097539): cAMP-dependent protein kinase catalytic subunit beta isoform X1 [K04345; EC 2.7.11.11]
  ARRB1 (125078624): beta-arrestin-1 isoform X1 [K04439]
  ARRB2 (125086632): beta-arrestin-2 [K04439]
  CAMK2B (125080735): calcium/calmodulin-dependent protein kinase type II subunit beta isoform X1 [K04515; EC 2.7.11.17]
  CAMK2G (125084354): calcium/calmodulin-dependent protein kinase type II subunit gamma isoform X1 [K04515; EC 2.7.11.17]
  CAMK2D (125093303): calcium/calmodulin-dependent protein kinase type II subunit delta isoform X1 [K04515; EC 2.7.11.17]
  CAMK2A (125100120): calcium/calmodulin-dependent protein kinase type II subunit alpha isoform X1 [K04515; EC 2.7.11.17]
  GNB1 (125097029): guanine nucleotide-binding protein G(I)/G(S)/G(T) subunit beta-1 [K04536]
  GNG7 (125087151): guanine nucleotide-binding protein G(I)/G(S)/G(O) subunit gamma-7 [K04543]
  GNG13 (125090746): guanine nucleotide-binding protein G(I)/G(S)/G(O) subunit gamma-13 [K04547]
  GNAL (125081981): guanine nucleotide-binding protein G(olf) subunit alpha [K04633]
  CNGA2 (125092236): cyclic nucleotide gated channel alpha 2 [K04949]
  CNGA3 (125110035): cyclic nucleotide gated channel alpha 3 [K04950]
  CNGA4 (125079642): cyclic nucleotide gated channel alpha 4 [K04951]
  CNGB1 (125090011): cyclic nucleotide gated channel beta 1 [K04952]
  SLC8A2 (125089891): sodium\/calcium exchanger 2 [K05849]
  SLC8A3 (125105265): sodium\/calcium exchanger 3 isoform X1 [K05849]
  SLC8A1 (125109196): LOW QUALITY PROTEIN: sodium\/calcium exchanger 1-like [K05849]
  PRKG1 (125085296): cGMP-dependent protein kinase 1 isoform X1 [K07376; EC 2.7.11.12]
  ADCY3 (125108687): adenylate cyclase type 3 isoform X1 [K08043; EC 4.6.1.1]
  125079706: guanylate cyclase D-like [K12321; EC 4.6.1.2]
  GUCY2D (125086718): retinal guanylyl cyclase 1 [K12321; EC 4.6.1.2]
  SLC24A4 (125105451): sodium/potassium/calcium exchanger 4 isoform X1 [K13752]
  PDE1C (125080751): calcium/calmodulin-dependent 3',5'-cyclic nucleotide phosphodiesterase 1C isoform X1 [K13755; EC 3.1.4.17]
  PDE1A (125095824): calcium/calmodulin-dependent 3',5'-cyclic nucleotide phosphodiesterase 1A isoform X1 [K13755; EC 3.1.4.17]
  PDE1B (125107074): calcium/calmodulin-dependent 3',5'-cyclic nucleotide phosphodiesterase 1B isoform X1 [K13755; EC 3.1.4.17]
  RGS2 (125086289): regulator of G-protein signaling 2 [K18154]
  PDE2A (125078353): cGMP-dependent 3',5'-cyclic phosphodiesterase isoform X1 [K18283; EC 3.1.4.17]
  PRKG2 (125093912): cGMP-dependent protein kinase 2 isoform X1 [K19477; EC 2.7.11.12]
  ANO2 (125107714): anoctamin-2 [K19497]
  NCALD (125097795): neurocalcin delta [K19695]

The pathway described above: Olfactory transduction - Lutra lutra (Eurasian river otter)
KEGG pathway llv04740
Class: Organismal Systems > Sensory system
